D-ribose degradation in Hydrogenispora ethanolica

Class: Carbohydrate metabolism. Proteins placed by automatic annotation (unreviewed entries).

Sub-pathway: D-ribose 5-phosphate from beta-D-ribopyranose
Step 2 of 2: ribokinase (EC 2.7.1.15). Genes: rbsK (EDC14_101620, A0A4R1RJB9), rbsK (EDC14_100451, A0A4R1S4E5)
  D-ribose + ATP = D-ribose 5-phosphate + ADP + H(+) [RHEA:13697]
